Organism: Saccharomyces kudriavzevii IFO 1802. Proteins placed by automatic annotation (unreviewed entries).

Other members. Genes: YDR111C (SKUD_192703, J5P6Y7)

Pathway: L-alanine degradation via transaminase pathway (amino-acid degradation) in Saccharomyces kudriavzevii IFO 1802.
